# Mineral absorption - Myotis brandtii (Brandt's bat)
KEGG pathway myb04978
Organism: Myotis brandtii (Brandt's bat) (Eukaryotes > Animals > Mammals > Chiroptera)
Projected from a reference pathway through KEGG orthologs, so not all of it need apply to this organism.
Class: Organismal Systems > Digestive system

## Interactions and regulation (reference wiring, genes placed by orthology)
Key: -> activation, -| inhibition, => induced expression, =| repressed expression, --- binding, -+- dissociation, ..> indirect effect, -/- lost interaction, ... state change.
Calcitriol --- VDR
VDR => SLC34A2/SLC34A1; TRPV6; S100G; ATP2B3 group (ATP2B3, ATP2B1, ATP2B4, ATP2B2, 102254169 [ATP2B]); SLC8A3/SLC8A1
Calcium cation --- S100G
S100G -+- Calcium cation
Copper --- 102245932 [MT1_2] group (102245932 [MT1_2], 102250329 [MT1_2], 102251925 [MT1_2], 102261648 [MT1_2])
102245932 [MT1_2] group --- Zinc cation
SLC40A1 --- HEPH/HEPHL1
Fe3+ --- INHCA/102246525 [TF]
Copper --- ATOX1

## Genes
HMOX1 (102248030): heme oxygenase 1 [K00510; EC 1.14.14.18]
102244820: ferritin heavy chain [K00522; EC 1.16.3.1]
FTH1 (102259227): ferritin heavy chain 1 [K00522; EC 1.16.3.1]
102259899: ferritin heavy chain [K00522; EC 1.16.3.1]
102261066: ferritin heavy chain [K00522; EC 1.16.3.1]
102263204: ferritin heavy chain [K00522; EC 1.16.3.1]
ATP1A3 (102242637): ATPase Na+/K+ transporting subunit alpha 3 [K01539; EC 7.2.2.13]
ATP1A1 (102243691): ATPase Na+/K+ transporting subunit alpha 1 [K01539; EC 7.2.2.13]
ATP1A4 (102243972): ATPase Na+/K+ transporting subunit alpha 4 [K01539; EC 7.2.2.13]
ATP1A2 (102244267): ATPase Na+/K+ transporting subunit alpha 2 [K01539; EC 7.2.2.13]
ATP1B4 (102243046): ATPase Na+/K+ transporting family member beta 4 [K01540]
ATP1B3 (102244043): ATPase Na+/K+ transporting subunit beta 3 [K01540]
ATP1B1 (102245478): ATPase Na+/K+ transporting subunit beta 1 [K01540]
TRPV6 (102260775): transient receptor potential cation channel subfamily V member 6 [K04975]
TRPM6 (102249828): transient receptor potential cation channel subfamily M member 6 [K04981; EC 2.7.11.1]
TRPM7 (102256071): transient receptor potential cation channel subfamily M member 7 [K04982; EC 2.7.11.1]
CLCN2 (102243472): chloride channel 2 [K05011]
SLC6A19 (102245862): solute carrier family 6 member 19 [K05334]
SLC8A3 (102242099): solute carrier family 8 member A3 [K05849]
SLC8A1 (102254673): solute carrier family 8 member A1 [K05849]
ATP2B3 (102239691): ATPase plasma membrane Ca2+ transporting 3 [K05850; EC 7.2.2.10]
102254169: plasma membrane calcium-transporting ATPase 4 [K05850; EC 7.2.2.10]
ATP2B1 (102257503): ATPase plasma membrane Ca2+ transporting 1 [K05850; EC 7.2.2.10]
ATP2B4 (102259346): ATPase plasma membrane Ca2+ transporting 4 [K05850; EC 7.2.2.10]
ATP2B2 (102259512): ATPase plasma membrane Ca2+ transporting 2 [K05850; EC 7.2.2.10]
ATOX1 (102243559): copper chaperone [K07213]
102257342: cytochrome b reductase 1 [K08370; EC 7.2.1.3]
VDR (102256724): vitamin D (1,25- dihydroxyvitamin D3) receptor [K08539]
SLC9A3 (102239868): solute carrier family 9 member A3 [K12040]
FTL (102259653): ferritin light chain [K13625]
106724708: ferritin light chain-like [K13625]
SLC26A3 (102255734): solute carrier family 26 member 3 [K14078]
SLC5A1 (102242965): solute carrier family 5 member 1 [K14158]
102250927: sodium/glucose cotransporter 1 [K14158]
SLC46A1 (102251643): solute carrier family 46 member 1 [K14613]
SLC34A2 (102248863): solute carrier family 34 member 2 [K14683]
SLC34A1 (102255579): solute carrier family 34 member 1 [K14683]
SLC40A1 (102240429): solute carrier family 40 member 1 [K14685]
SLC31A1 (102242154): solute carrier family 31 member 1 [K14686]
SLC30A1 (102247636): solute carrier family 30 member 1 [K14688]
SLC26A9 (102251405): solute carrier family 26 member 9 [K14706]
SLC39A4 (102239486): solute carrier family 39 member 4 [K14710]
S100G (102251342): protein S100-G [K14734]
HEPH (102258453): hephaestin [K14735; EC 1.16.3.1]
HEPHL1 (102263697): hephaestin like 1 [K14735; EC 1.16.3.1]
INHCA (102246214): transferrin [K14736]
102246525: serotransferrin [K14736]
STEAP1 (102240769): STEAP family member 1 [K14737; EC 1.16.1.-]
STEAP2 (102239423): STEAP2 metalloreductase [K14738; EC 1.16.1.-]
102245932: metallothionein-2B-like [K14739]
102250329: metallothionein-1E [K14739]
102251925: metallothionein-2-like [K14739]
102261648: metallothionein-2A [K14739]
ATP7A (102247588): ATPase copper transporting alpha [K17686; EC 7.2.2.8]
ATP7B (102255212): ATPase copper transporting beta [K17686; EC 7.2.2.8]
SLC11A2 (102252488): solute carrier family 11 member 2 [K21398]
HMOX2 (102253515): heme oxygenase 2 [K21418; EC 1.14.14.18]
